CTP biosynthesis via de novo pathway in Hydrocarboniphaga daqingensis

Class: Pyrimidine metabolism. Proteins placed by automatic annotation (unreviewed entries).

Sub-pathway: UDP from UMP (UMPK route)
Step 1 of 1: UMP kinase (EC 2.7.4.22). Genes: pyrH (SAMN04488068_2463, A0A1M5Q291)
  UMP + ATP = UDP + ADP [RHEA:24400]

Sub-pathway: CTP from UDP
Step 2 of 2: CTP synthase (glutamine hydrolyzing) (EC 6.3.4.2). Genes: pyrG (SAMN04488068_2445, A0A1M5Q1I3)
  UTP + L-glutamine + ATP + H2O = CTP + L-glutamate + ADP + phosphate + 2 H(+) [RHEA:26426]
  L-glutamine + H2O = L-glutamate + NH4(+) [RHEA:15889]
  UTP + NH4(+) + ATP = CTP + ADP + phosphate + 2 H(+) [RHEA:16597]
